Organism: Tianweitania sediminis. Proteins placed by automatic annotation (unreviewed entries).

Sub-pathway: sirohydrochlorin from precorrin-2
Step 1 of 1: precorrin-2 dehydrogenase (EC 1.3.1.76). Genes: cobA (J5Y06_01835, A0A8J7QXA7)
  precorrin-2 + NAD(+) = sirohydrochlorin + NADH + 2 H(+) [RHEA:15613]

Not placed at a step:
Other members. Genes: cobA (J5Y06_20450, A0A8J7R7D7)

Pathway: siroheme biosynthesis (porphyrin-containing compound metabolism) in Tianweitania sediminis.
